Amino sugar and nucleotide sugar metabolism in unclassified Sutterellaceae (metagenomic species pangenome msp_0984)
Subsystem of Gut microbiome atlas model msp_0984, a genome-scale metabolic model of unclassified Sutterellaceae (metagenomic species pangenome msp_0984). It holds 9 reactions.
The model file names no subsystems; reactions are grouped by the subsystem or pathway that their identifiers have in BiGG, VMH, KEGG or MetaCyc, so a group may be only a fragment of its pathway.

1. Hexosaminidase (rxn00016), EC 3.2.1.52
   H2O + Chitobiose => 2 N-Acetyl-D-glucosamine  (cytosol)

2. D-Glucosamine 1-phosphate 1,6-phosphomutase (rxn01485), EC 5.4.2.10, 5.4.2.2
   D-Glucosamine1-phosphate <=> D-Glucosamine phosphate  (cytosol)

3. Acetyl-CoA:D-glucosamine-1-phosphate N-acetyltransferase (rxn03638), EC 2.3.1.157, 2.3.1.4
   Acetyl-CoA + D-Glucosamine1-phosphate => CoA + H+ + N-Acetyl-D-glucosamine1-phosphate  (cytosol)

4. UTP:N-acetyl-alpha-D-glucosamine-1-phosphate uridylyltransferase (rxn00293), EC 2.7.7.23
   UTP + N-Acetyl-D-glucosamine1-phosphate <=> PPi + UDP-N-acetylglucosamine  (cytosol)

5. UDP-N-acetyl-D-glucosamine 2-epimerase (rxn00297), EC 5.1.3.14
   UDP-N-acetylglucosamine <=> UDP-N-acetyl-D-mannosamine  (cytosol)

6. rxn01953, EC 3.1.4.-, 5.1.3.14
   H2O + UDP-N-acetyl-D-mannosamine => UDP + N-Acetyl-D-mannosamine  (cytosol)

7. Phosphoenolpyruvate:UDP-N-acetyl-D-glucosamine (rxn00461), EC 2.5.1.7
   UDP-N-acetylglucosamine + Phosphoenolpyruvate <=> Phosphate + H+ + UDP-N-acetylglucosamine enolpyruvate  (cytosol)

8. UDP-N-acetylmuramate:NADP+ oxidoreductase (rxn02284), EC 1.1.1.158
   NADH + H+ + UDP-N-acetylglucosamine enolpyruvate => NAD + UDP-MurNAc  (cytosol)

9. UDP-N-acetylmuramate:NADP+ oxidoreductase (rxn02285), EC 1.1.1.158
   NADPH + H+ + UDP-N-acetylglucosamine enolpyruvate => NADP + UDP-MurNAc  (cytosol)